Organism: Microbacterium radiodurans. Proteins placed by automatic annotation (unreviewed entries).

Sub-pathway: L-serine from 3-phospho-D-glycerate
Step 1 of 3: phosphoglycerate dehydrogenase (EC 1.1.1.95); 2-oxoglutarate reductase (EC 1.1.1.399). Genes: F6B42_08185 (A0A5J5IRN0)
  (2R)-3-phosphoglycerate + NAD(+) = 3-phosphooxypyruvate + NADH + H(+) [RHEA:12641]
  (R)-2-hydroxyglutarate + NAD(+) = 2-oxoglutarate + NADH + H(+) [RHEA:49612]
Step 2 of 3: phosphoserine transaminase (EC 2.6.1.52). Genes: F6B42_13065 (A0A5J5IPK4)
  O-phospho-L-serine + 2-oxoglutarate = 3-phosphooxypyruvate + L-glutamate [RHEA:14329]
  4-(phosphooxy)-L-threonine + 2-oxoglutarate = (R)-3-hydroxy-2-oxo-4-phosphooxybutanoate + L-glutamate [RHEA:16573]
Step 3 of 3: phosphoserine phosphatase (EC 3.1.3.3). Genes: serB (F6B42_09085, A0A5J5IS29)
  O-phospho-D-serine + H2O = D-serine + phosphate [RHEA:24873]
  O-phospho-L-serine + H2O = L-serine + phosphate [RHEA:21208]

Pathway: L-serine biosynthesis (amino-acid biosynthesis) in Microbacterium radiodurans.
